Organism: Rhodotorula diobovata. Proteins placed by automatic annotation (unreviewed entries).

Sub-pathway: 5-amino-1-(5-phospho-D-ribosyl)imidazole from N(2)-formyl-N(1)-(5-phospho-D-ribosyl)glycinamide
Step 1 of 2: phosphoribosylformylglycinamidine synthase (EC 6.3.5.3). Genes: DMC30DRAFT_389422 (A0A5C5G5G8)
  N(2)-formyl-N(1)-(5-phospho-beta-D-ribosyl)glycinamide + L-glutamine + ATP + H2O = 2-formamido-N(1)-(5-O-phospho-beta-D-ribosyl)acetamidine + L-glutamate + ADP + phosphate + H(+) [RHEA:17129]
Step 2 of 2: phosphoribosylformylglycinamidine cyclo-ligase (EC 6.3.3.1); phosphoribosylamine--glycine ligase (EC 6.3.4.13). Genes: DMC30DRAFT_403627 (A0A5C5FPK3)
  2-formamido-N(1)-(5-O-phospho-beta-D-ribosyl)acetamidine + ATP = 5-amino-1-(5-phospho-beta-D-ribosyl)imidazole + ADP + phosphate + H(+) [RHEA:23032]
  5-phospho-beta-D-ribosylamine + glycine + ATP = N(1)-(5-phospho-beta-D-ribosyl)glycinamide + ADP + phosphate + H(+) [RHEA:17453]

Sub-pathway: 5-amino-1-(5-phospho-D-ribosyl)imidazole-4-carboxylate from 5-amino-1-(5-phospho-D-ribosyl)imidazole (carboxylase route)
Step 1 of 1: phosphoribosylaminoimidazole carboxylase (EC 4.1.1.21). Genes: DMC30DRAFT_20163 (A0A5C5G2R0)
  5-amino-1-(5-phospho-D-ribosyl)imidazole-4-carboxylate + H(+) = 5-amino-1-(5-phospho-beta-D-ribosyl)imidazole + CO2 [RHEA:10792]

Sub-pathway: 5-amino-1-(5-phospho-D-ribosyl)imidazole-4-carboxamide from 5-amino-1-(5-phospho-D-ribosyl)imidazole-4-carboxylate
Step 2 of 2: adenylosuccinate lyase (EC 4.3.2.2). Genes: DMC30DRAFT_358476 (A0A5C5G859)
  (2S)-2-[5-amino-1-(5-phospho-beta-D-ribosyl)imidazole-4-carboxamido]succinate = 5-amino-1-(5-phospho-beta-D-ribosyl)imidazole-4-carboxamide + fumarate [RHEA:23920]
  N(6)-(1,2-dicarboxyethyl)-AMP = fumarate + AMP [RHEA:16853]

Sub-pathway: N(1)-(5-phospho-D-ribosyl)glycinamide from 5-phospho-alpha-D-ribose 1-diphosphate
Step 1 of 2: amidophosphoribosyltransferase (EC 2.4.2.14). Genes: DMC30DRAFT_406631 (A0A5C5FLT6)
  5-phospho-beta-D-ribosylamine + L-glutamate + diphosphate = 5-phospho-alpha-D-ribose 1-diphosphate + L-glutamine + H2O [RHEA:14905]

Not placed at a step:
Other members. Genes: DMC30DRAFT_417516 (A0A5C5FU08), DMC30DRAFT_411507 (A0A5C5FW01)

Pathway: IMP biosynthesis via de novo pathway (purine metabolism) in Rhodotorula diobovata.
